Clusters of the STRING functional association network
Organism: Oryza barthii

Eukaryotic 43S preinitiation complex: A0A0D3EJ13, A0A0D3ELC7, A0A0D3EZZ8, A0A0D3F013, A0A0D3F409, A0A0D3FBE5, A0A0D3FEN2, A0A0D3FRT0, A0A0D3FUW6, A0A0D3G299, A0A0D3G563, A0A0D3G9D2, A0A0D3G9F0, A0A0D3GAW8, A0A0D3GG98, A0A0D3GMQ1, A0A0D3GRC7, A0A0D3GRW2, A0A0D3GYS2, A0A0D3HGT2
Eukaryotic 43S preinitiation complex: A0A0D3EJ13, A0A0D3ELC7, A0A0D3F013, A0A0D3FEN2, A0A0D3FRT0, A0A0D3FUW6, A0A0D3G299, A0A0D3GAW8, A0A0D3GRC7, A0A0D3GYS2, A0A0D3HGT2
Eukaryotic translation initiation factor 3 complex, eIF3m, and Eukaryotic translation initiation factor eIF2A: A0A0D3EJ13, A0A0D3FEN2, A0A0D3FRT0, A0A0D3G299, A0A0D3GAW8, A0A0D3HGT2
Mixed, incl. Eukaryotic translation initiation factor 1A, and Eukaryotic translation initiation factor SUI1: A0A0D3EZZ8, A0A0D3F409, A0A0D3G563, A0A0D3G9F0, A0A0D3GG98, A0A0D3GMQ1, A0A0D3GRW2
Eukaryotic 43S preinitiation complex: A0A0D3FBE6, A0A0D3G4Q8, A0A0D3GLU7, A0A0D3GNQ3, A0A0D3HNU2
7S RNA binding, and Signal recognition particle binding: A0A0D3EX80, A0A0D3EYV4, A0A0D3G0K6, A0A0D3G9L7, A0A0D3GF10, A0A0D3GG97, A0A0D3GYX5, A0A0D3H1E4, A0A0D3H2B2, A0A0D3HID2
7S RNA binding: A0A0D3EX80, A0A0D3G0K6, A0A0D3GF10, A0A0D3GG97, A0A0D3GYX5
Eukaryotic Translation Termination: A0A0D3EYH3, A0A0D3F3P5, A0A0D3F4U3, A0A0D3FMY2, A0A0D3FQT8, A0A0D3FTK2, A0A0D3G6X3, A0A0D3GSY8, A0A0D3GTQ6, A0A0D3GZS3, A0A0D3HSC3
Translation release factor complex: A0A0D3EYH3, A0A0D3F3P5, A0A0D3F4U3, A0A0D3G6X3, A0A0D3GSY8
Mixed, incl. ABC-transporter extension domain, and GDP binding: A0A0D3EQ54, A0A0D3EVY1, A0A0D3F633, A0A0D3FCB6, A0A0D3FK99, A0A0D3FNC8, A0A0D3G6J0, A0A0D3GTU3, A0A0D3H3A9, A0A0D3HAC3
GDP binding, and ZC3H15/TMA46 family, C-terminal: A0A0D3EQ54, A0A0D3EVY1, A0A0D3FNC8, A0A0D3G6J0, A0A0D3GTU3
Mixed, incl. EML4 and NUDC in mitotic spindle formation, and Dynein complex: A0A0D3ELX2, A0A0D3EMI0, A0A0D3EQ30, A0A0D3ES97, A0A0D3EU97, A0A0D3EV77, A0A0D3EVF8, A0A0D3EVF9, A0A0D3EXT4, A0A0D3EZ16, A0A0D3F162, A0A0D3F1E8, A0A0D3F220, A0A0D3F567, A0A0D3F6W0, A0A0D3FA46, A0A0D3FC20, A0A0D3FCN9, A0A0D3FDF0, A0A0D3FDX9, A0A0D3FFJ4, A0A0D3FHL1, A0A0D3FM22, A0A0D3FNH6, A0A0D3FPS2, A0A0D3FWQ4, A0A0D3FXS0, A0A0D3FZX8, A0A0D3G0T2, A0A0D3G4I9, A0A0D3G7M0, A0A0D3GE07, A0A0D3GE12, A0A0D3GF85, A0A0D3GGU8, A0A0D3GGY1, A0A0D3GHA7, A0A0D3GJI1, A0A0D3GJK2, A0A0D3GJS9, A0A0D3GKG2, A0A0D3GKW7, A0A0D3GSP5, A0A0D3GV66, A0A0D3GXL0, A0A0D3H0G1, A0A0D3H3R0, A0A0D3H4W8, A0A0D3H8B2, A0A0D3H8R9, A0A0D3HD68, A0A0D3HF97, A0A0D3HK41
Hypusine synthesis from eIF5A-lysine: A0A0D3FNU8, A0A0D3GNY5, A0A0D3H6Y2, A0A0D3HHG8, A0A0D3HRR5, A0A0D3HUW1, A0A0D3HWZ0
EML4 and NUDC in mitotic spindle formation, and Dynein complex: A0A0D3ELX2, A0A0D3EMI0, A0A0D3EQ30, A0A0D3EU97, A0A0D3EV77, A0A0D3EVF8, A0A0D3EVF9, A0A0D3EXT4, A0A0D3F162, A0A0D3F1E8, A0A0D3F220, A0A0D3F567, A0A0D3F6W0, A0A0D3FA46, A0A0D3FC20, A0A0D3FCN9, A0A0D3FDX9, A0A0D3FFJ4, A0A0D3FHL1, A0A0D3FM22, A0A0D3FNH6, A0A0D3FPS2, A0A0D3FWQ4, A0A0D3FXS0, A0A0D3FZX8, A0A0D3G0T2, A0A0D3G4I9, A0A0D3G7M0, A0A0D3GE07, A0A0D3GE12, A0A0D3GF85, A0A0D3GGY1, A0A0D3GHA7, A0A0D3GJI1, A0A0D3GJK2, A0A0D3GJS9, A0A0D3GKG2, A0A0D3GKW7, A0A0D3GSP5, A0A0D3GV66, A0A0D3GXL0, A0A0D3H0G1, A0A0D3H3R0, A0A0D3H8B2, A0A0D3H8R9, A0A0D3HD68, A0A0D3HF97, A0A0D3HK41
EML4 and NUDC in mitotic spindle formation, and Dynein complex: A0A0D3EMI0, A0A0D3EQ30, A0A0D3EU97, A0A0D3EV77, A0A0D3EVF8, A0A0D3EVF9, A0A0D3EXT4, A0A0D3F162, A0A0D3F220, A0A0D3F567, A0A0D3F6W0, A0A0D3FA46, A0A0D3FC20, A0A0D3FCN9, A0A0D3FDX9, A0A0D3FFJ4, A0A0D3FM22, A0A0D3FNH6, A0A0D3FPS2, A0A0D3FWQ4, A0A0D3FXS0, A0A0D3FZX8, A0A0D3G0T2, A0A0D3G4I9, A0A0D3G7M0, A0A0D3GE07, A0A0D3GE12, A0A0D3GF85, A0A0D3GGY1, A0A0D3GHA7, A0A0D3GJI1, A0A0D3GJK2, A0A0D3GJS9, A0A0D3GKG2, A0A0D3GSP5, A0A0D3GXL0, A0A0D3H0G1, A0A0D3H3R0, A0A0D3H8R9, A0A0D3HD68, A0A0D3HF97, A0A0D3HK41
Recycling of eIF2:GDP, and Response to benomyl: A0A0D3FAM2, A0A0D3FBX9, A0A0D3FHB6, A0A0D3FI48, A0A0D3FLR3, A0A0D3FXD9, A0A0D3FXE3, A0A0D3FYY8, A0A0D3GG65, A0A0D3GUU7, A0A0D3GV06, A0A0D3GVA8, A0A0D3GXH8, A0A0D3HD92, A0A0D3HS05, A0A0D3HUQ6, A0A0D3HWK4, A0A0D3HWT6
Recycling of eIF2:GDP: A0A0D3FBX9, A0A0D3FHB6, A0A0D3FI48, A0A0D3FLR3, A0A0D3GG65, A0A0D3GUU7, A0A0D3GV06, A0A0D3GVA8, A0A0D3HD92, A0A0D3HS05, A0A0D3HUQ6, A0A0D3HWK4, A0A0D3HWT6
Eukaryotic translation initiation factor 2B complex: A0A0D3FBX9, A0A0D3FLR3, A0A0D3GG65, A0A0D3HD92, A0A0D3HUQ6
Eukaryotic translation initiation factor 2 complex, and Eukaryotic translation initiation factor 2B complex: A0A0D3FI48, A0A0D3GUU7, A0A0D3GVA8, A0A0D3HS05, A0A0D3HWT6
Mixed, incl. Tubulin, and Microtubule plus-end binding: A0A0D3EMI0, A0A0D3EQ30, A0A0D3EV77, A0A0D3EVF8, A0A0D3EVF9, A0A0D3EXT4, A0A0D3F162, A0A0D3F220, A0A0D3F567, A0A0D3FC20, A0A0D3FCN9, A0A0D3FDX9, A0A0D3FFJ4, A0A0D3FM22, A0A0D3FNH6, A0A0D3FPS2, A0A0D3FWQ4, A0A0D3FXS0, A0A0D3FZX8, A0A0D3G0T2, A0A0D3G7M0, A0A0D3GGY1, A0A0D3GHA7, A0A0D3GJI1, A0A0D3GJK2, A0A0D3GJS9, A0A0D3GKG2, A0A0D3GSP5, A0A0D3GXL0, A0A0D3H3R0, A0A0D3H8R9, A0A0D3HF97, A0A0D3HK41
Tubulin, and Microtubule plus-end binding: A0A0D3EMI0, A0A0D3EV77, A0A0D3EVF8, A0A0D3EVF9, A0A0D3F162, A0A0D3F220, A0A0D3F567, A0A0D3FC20, A0A0D3FCN9, A0A0D3FDX9, A0A0D3FFJ4, A0A0D3FM22, A0A0D3FNH6, A0A0D3FPS2, A0A0D3FZX8, A0A0D3G0T2, A0A0D3G7M0, A0A0D3GJI1, A0A0D3GJK2, A0A0D3GJS9, A0A0D3GKG2, A0A0D3GSP5, A0A0D3GXL0, A0A0D3H3R0, A0A0D3H8R9, A0A0D3HF97, A0A0D3HK41
Tubulin, and Microtubule plus-end binding: A0A0D3EMI0, A0A0D3EV77, A0A0D3EVF8, A0A0D3F220, A0A0D3F567, A0A0D3FC20, A0A0D3FFJ4, A0A0D3FM22, A0A0D3FNH6, A0A0D3FPS2, A0A0D3G0T2, A0A0D3G7M0, A0A0D3GJI1, A0A0D3GJS9, A0A0D3GKG2, A0A0D3GSP5, A0A0D3GXL0, A0A0D3H3R0, A0A0D3H8R9, A0A0D3HF97, A0A0D3HK41
Tubulin, and XMAP215 family: A0A0D3EMI0, A0A0D3EV77, A0A0D3EVF8, A0A0D3FC20, A0A0D3FFJ4, A0A0D3FM22, A0A0D3FNH6, A0A0D3G0T2, A0A0D3GJS9, A0A0D3GSP5, A0A0D3H3R0, A0A0D3H8R9, A0A0D3HK41
Small-subunit processome, and Dip2/Utp12 Family: A0A0D3EIN8, A0A0D3EKE5, A0A0D3EPN8, A0A0D3EPX0, A0A0D3EQK7, A0A0D3ERV3, A0A0D3ET94, A0A0D3EV90, A0A0D3EXP9, A0A0D3EZI7, A0A0D3F3V0, A0A0D3F5K2, A0A0D3FA09, A0A0D3FA24, A0A0D3FDX2, A0A0D3FG20, A0A0D3FHF4, A0A0D3FI45, A0A0D3FIC1, A0A0D3FIC4, A0A0D3FL18, A0A0D3FLF8, A0A0D3FNR1, A0A0D3FPQ7, A0A0D3FR07, A0A0D3FRA4, A0A0D3FYM2, A0A0D3FZG1, A0A0D3FZK8, A0A0D3G194, A0A0D3GA73, A0A0D3GCA0, A0A0D3GD25, A0A0D3GGG0, A0A0D3GNG2, A0A0D3GSW8, A0A0D3GT86, A0A0D3GU00, A0A0D3GUL4, A0A0D3GVM6, A0A0D3GWH0, A0A0D3GYJ1, A0A0D3H5S3, A0A0D3H926, A0A0D3HR47, A0A0D3HRU2, A0A0D3HUH0, A0A0D3HWL5, A0A0D3HX45
Small-subunit processome, and Dip2/Utp12 Family: A0A0D3EIN8, A0A0D3EKE5, A0A0D3EPN8, A0A0D3EPX0, A0A0D3EQK7, A0A0D3ERV3, A0A0D3ET94, A0A0D3EV90, A0A0D3EXP9, A0A0D3EZI7, A0A0D3F3V0, A0A0D3F5K2, A0A0D3FA09, A0A0D3FA24, A0A0D3FDX2, A0A0D3FG20, A0A0D3FHF4, A0A0D3FI45, A0A0D3FIC1, A0A0D3FIC4, A0A0D3FL18, A0A0D3FLF8, A0A0D3FNR1, A0A0D3FR07, A0A0D3FRA4, A0A0D3FYM2, A0A0D3FZG1, A0A0D3FZK8, A0A0D3G194, A0A0D3GCA0, A0A0D3GD25, A0A0D3GNG2, A0A0D3GSW8, A0A0D3GT86, A0A0D3GU00, A0A0D3GUL4, A0A0D3GWH0, A0A0D3GYJ1, A0A0D3H5S3, A0A0D3HR47, A0A0D3HRU2, A0A0D3HUH0, A0A0D3HWL5, A0A0D3HX45
Small-subunit processome, and Dip2/Utp12 Family: A0A0D3EIN8, A0A0D3EKE5, A0A0D3EPN8, A0A0D3EPX0, A0A0D3EQK7, A0A0D3ET94, A0A0D3EV90, A0A0D3EXP9, A0A0D3EZI7, A0A0D3F3V0, A0A0D3FA09, A0A0D3FA24, A0A0D3FDX2, A0A0D3FG20, A0A0D3FHF4, A0A0D3FI45, A0A0D3FIC1, A0A0D3FIC4, A0A0D3FL18, A0A0D3FLF8, A0A0D3FNR1, A0A0D3FR07, A0A0D3FYM2, A0A0D3FZG1, A0A0D3FZK8, A0A0D3G194, A0A0D3GCA0, A0A0D3GD25, A0A0D3GNG2, A0A0D3GSW8, A0A0D3GT86, A0A0D3GWH0, A0A0D3H5S3, A0A0D3HR47, A0A0D3HRU2, A0A0D3HUH0, A0A0D3HWL5, A0A0D3HX45
Tubulin, and XMAP215 family: A0A0D3EVF8, A0A0D3FC20, A0A0D3FFJ4, A0A0D3FM22, A0A0D3FNH6, A0A0D3G0T2, A0A0D3GJS9
Small-subunit processome, and AARP2CN (NUC121) domain: A0A0D3EIN8, A0A0D3EPN8, A0A0D3ET94, A0A0D3EV90, A0A0D3EXP9, A0A0D3EZI7, A0A0D3F3V0, A0A0D3FA09, A0A0D3FA24, A0A0D3FDX2, A0A0D3FHF4, A0A0D3FI45, A0A0D3FIC1, A0A0D3FL18, A0A0D3FNR1, A0A0D3FR07, A0A0D3FYM2, A0A0D3FZG1, A0A0D3FZK8, A0A0D3G194, A0A0D3GCA0, A0A0D3GD25, A0A0D3GNG2, A0A0D3GSW8, A0A0D3GWH0, A0A0D3H5S3, A0A0D3HR47, A0A0D3HRU2, A0A0D3HWL5
Small-subunit processome: A0A0D3EIN8, A0A0D3EPN8, A0A0D3ET94, A0A0D3EV90, A0A0D3EXP9, A0A0D3F3V0, A0A0D3FIC1, A0A0D3FL18, A0A0D3FNR1, A0A0D3FZG1, A0A0D3G194, A0A0D3GCA0, A0A0D3GD25, A0A0D3GNG2, A0A0D3H5S3, A0A0D3HR47
Small-subunit processome: A0A0D3ET94, A0A0D3EV90, A0A0D3EXP9, A0A0D3F3V0, A0A0D3FZG1, A0A0D3G194, A0A0D3GD25, A0A0D3GNG2
Mixed, incl. Sas10/Utp3/C1D family, and Meristem growth: A0A0D3EIN8, A0A0D3FIC1, A0A0D3FNR1, A0A0D3H5S3, A0A0D3HR47
90S preribosome, and Positive regulation of rRNA processing: A0A0D3EZI7, A0A0D3FA09, A0A0D3FDX2, A0A0D3FI45, A0A0D3FR07, A0A0D3FYM2, A0A0D3FZK8, A0A0D3GSW8, A0A0D3GWH0, A0A0D3HRU2, A0A0D3HWL5
Regulation of transcription by RNA polymerase I, and Endonucleolytic cleavage in 5-ETS of tricistronic rRNA transcript (SSU-rRNA, 5.8S rRNA, LSU-rRNA): A0A0D3FDX2, A0A0D3FYM2, A0A0D3FZK8, A0A0D3GSW8, A0A0D3HWL5
Mixed, incl. Pwp2p-containing subcomplex of 90S preribosome, and Class A/1 (Rhodopsin-like receptors): A0A0D3EKE5, A0A0D3FIC4, A0A0D3FLF8, A0A0D3GT86, A0A0D3HUH0
Mixed, incl. Pwp2p-containing subcomplex of 90S preribosome, and NUC173 domain: A0A0D3F0D5, A0A0D3FB99, A0A0D3FQY3, A0A0D3G0R0, A0A0D3G9U9, A0A0D3GJ78, A0A0D3GRK7, A0A0D3H3N3, A0A0D3HKT3, A0A0D3HRX3
Mixed, incl. CBF/Mak21 family, and Pwp2p-containing subcomplex of 90S preribosome: A0A0D3FQY3, A0A0D3G0R0, A0A0D3GJ78, A0A0D3GRK7, A0A0D3H3N3
Mixed, incl. Krr1, KH1 domain, and rRNA-processing protein Fcf1/Utp23: A0A0D3F506, A0A0D3G5K8, A0A0D3GTY0, A0A0D3GUB0, A0A0D3GUM2, A0A0D3H941, A0A0D3HEA0
Beta tubulin, autoregulation binding site, and Centriole: A0A0D3EMI0, A0A0D3EV77, A0A0D3GSP5, A0A0D3H3R0, A0A0D3H8R9, A0A0D3HK41
Exosome (RNase complex), and ATP-dependent RNA helicase Ski2/MTR4, C-terminal: A0A0D3ES42, A0A0D3EW30, A0A0D3EX96, A0A0D3F691, A0A0D3FA78, A0A0D3FA98, A0A0D3FAL5, A0A0D3FC11, A0A0D3FDC5, A0A0D3FE11, A0A0D3FR99, A0A0D3FRI4, A0A0D3FY10, A0A0D3GRM3, A0A0D3GVS7, A0A0D3GY79, A0A0D3GY80, A0A0D3H462, A0A0D3HE13, A0A0D3HIV2, A0A0D3HL04, A0A0D3HTA7, A0A0D3HTJ8
Exosome (RNase complex), and rRNA-processing arch domain: A0A0D3ES42, A0A0D3EW30, A0A0D3F691, A0A0D3FA78, A0A0D3FC11, A0A0D3FR99, A0A0D3FRI4, A0A0D3FY10, A0A0D3GRM3, A0A0D3GY79, A0A0D3GY80, A0A0D3H462, A0A0D3HE13, A0A0D3HIV2, A0A0D3HL04, A0A0D3HTA7, A0A0D3HTJ8
